Ribosome 30S subunit in Aurantimonas HBX-1

Genome GCF_021391535.1 (Alphaproteobacteria); 21 of 21 orthologous groups present.

- RpsA, Ribosomal protein S1 (COG0539): LXB15_RS19285 (WP_233949976.1, 566 aa)
- RpsB, Ribosomal protein S2 (COG0052): LXB15_RS09190 (WP_233952707.1, 282 aa)
- RpsC, Ribosomal protein S3 (COG0092): LXB15_RS09480 (WP_233952788.1, 235 aa)
- RpsD, Ribosomal protein S4 or related protein (COG0522): LXB15_RS07805 (WP_233952195.1, 205 aa)
- RpsE, Ribosomal protein S5 (COG0098): LXB15_RS09425 (WP_183205952.1, 185 aa)
- RpsF, Ribosomal protein S6 (COG0360): LXB15_RS10970 (WP_233948500.1, 150 aa)
- RpsG, Ribosomal protein S7 (COG0049): LXB15_RS09530 (WP_183205933.1, 156 aa)
- RpsH, Ribosomal protein S8 (COG0096): LXB15_RS09440 (WP_233952772.1, 132 aa)
- RpsI, Ribosomal protein S9 (COG0103): LXB15_RS10530 (WP_233953019.1, 158 aa)
- RpsJ, Ribosomal protein S10 (COG0051): LXB15_RS09515 (WP_007066362.1, 102 aa)
- RpsK, Ribosomal protein S11 (COG0100): LXB15_RS09395 (WP_163044851.1, 129 aa)
- RpsL, Ribosomal protein S12 (COG0048): LXB15_RS09535 (WP_163044878.1, 123 aa)
- RpsM, Ribosomal protein S13 (COG0099): LXB15_RS09400 (WP_233952756.1, 122 aa)
- RpsN, Ribosomal protein S14 (COG0199): LXB15_RS09445 (WP_233952775.1, 101 aa)
- RpsO, Ribosomal protein S15P/S13E (COG0184): LXB15_RS18175 (WP_163043103.1, 89 aa)
- RpsP, Ribosomal protein S16 (COG0228): LXB15_RS20455 (WP_233950184.1, 136 aa)
- RpsQ, Ribosomal protein S17 (COG0186): LXB15_RS09465 (WP_233952783.1, 82 aa)
- RpsR, Ribosomal protein S18 (COG0238): LXB15_RS10975 (WP_163043733.1, 82 aa)
- RpsS, Ribosomal protein S19 (COG0185): LXB15_RS09490 (WP_233952791.1, 92 aa)
- RpsT, Ribosomal protein S20 (COG0268): LXB15_RS18315 (WP_233949803.1, 89 aa)
- RpsU, Ribosomal protein S21 (COG0828): LXB15_RS03740 (WP_233950943.1, 88 aa), LXB15_RS18080 (WP_233949760.1, 99 aa)
